# Fatty acid degradation - Alpha proteobacterium HIMB5
KEGG pathway apm00071
Organism: Alpha proteobacterium HIMB5 (Prokaryotes > Bacteria > Alphaproteobacteria > unclassified Pelagibacteraceae)
Genes are placed on KEGG's reference pathway by orthology. The organism may not use every step.
Class: Metabolism > Lipid metabolism

Reactions:
  (S)-3-Hydroxyhexadecanoyl-CoA <=> 3-Oxopalmitoyl-CoA. (S)-3-Hydroxyhexadecanoyl-CoA + NAD+ <=> 3-Oxopalmitoyl-CoA + NADH + H+ (R04737, EC 1.1.1.35). Catalysed by 3-hydroxyacyl-CoA dehydrogenase: HIMB5_00009720.
  (S)-3-Hydroxytetradecanoyl-CoA <=> 3-Oxotetradecanoyl-CoA. (S)-3-Hydroxytetradecanoyl-CoA + NAD+ <=> 3-Oxotetradecanoyl-CoA + NADH (R04739, EC 1.1.1.35). Catalysed by 3-hydroxyacyl-CoA dehydrogenase: HIMB5_00009720.
  (S)-3-Hydroxydodecanoyl-CoA <=> 3-Oxododecanoyl-CoA. (S)-3-Hydroxydodecanoyl-CoA + NAD+ <=> 3-Oxododecanoyl-CoA + NADH + H+ (R04741, EC 1.1.1.35). Catalysed by 3-hydroxyacyl-CoA dehydrogenase: HIMB5_00009720.
  (S)-Hydroxydecanoyl-CoA <=> 3-Oxodecanoyl-CoA. (S)-Hydroxydecanoyl-CoA + NAD+ <=> 3-Oxodecanoyl-CoA + NADH + H+ (R04743, EC 1.1.1.35). Catalysed by 3-hydroxyacyl-CoA dehydrogenase: HIMB5_00009720.
  (S)-3-Hydroxyoctanoyl-CoA <=> 3-Oxooctanoyl-CoA. (S)-3-Hydroxyoctanoyl-CoA + NAD+ <=> 3-Oxooctanoyl-CoA + NADH + H+ (R04745, EC 1.1.1.35). Catalysed by 3-hydroxyacyl-CoA dehydrogenase: HIMB5_00009720.
  (S)-Hydroxyhexanoyl-CoA <=> 3-Oxohexanoyl-CoA. (S)-Hydroxyhexanoyl-CoA + NAD+ <=> 3-Oxohexanoyl-CoA + NADH + H+ (R04748, EC 1.1.1.35). Catalysed by 3-hydroxyacyl-CoA dehydrogenase: HIMB5_00009720.
  3-Oxohexanoyl-CoA <=> Butanoyl-CoA + Acetyl-CoA. Acetyl-CoA + Butanoyl-CoA <=> CoA + 3-Oxohexanoyl-CoA (R01177, EC 2.3.1.9). Catalysed by acetyl-CoA C-acetyltransferase: HIMB5_00012860.
  (S)-3-Hydroxybutanoyl-CoA <=> Acetoacetyl-CoA. (S)-3-Hydroxybutanoyl-CoA + NAD+ <=> Acetoacetyl-CoA + NADH + H+ (R01975, EC 1.1.1.35). Catalysed by 3-hydroxyacyl-CoA dehydrogenase: HIMB5_00009720.
  Acetoacetyl-CoA <=> Acetyl-CoA. 2 Acetyl-CoA <=> CoA + Acetoacetyl-CoA (R00238, EC 2.3.1.9). Catalysed by acetyl-CoA C-acetyltransferase: HIMB5_00012860.
  Hexadecanoic acid <=> Palmitoyl-CoA. ATP + Hexadecanoic acid + CoA <=> AMP + Palmitoyl-CoA + Diphosphate (R01280, EC 6.2.1.3). Catalysed by long-chain-fatty-acid---CoA ligase: HIMB5_00012930.
  Aldehyde <=> Fatty acid. Aldehyde + NAD+ + H2O <=> Fatty acid + NADH + H+ (R00631, EC 1.2.1.3). Catalysed by aldehyde dehydrogenase (NAD+): HIMB5_00009680.

Compounds on the reference map, across all species:
CoA; Acetyl-CoA; Aldehyde; Butanoyl-CoA; Palmitoyl-CoA; Fatty acid; Primary alcohol; Acyl-carrier protein; Hexadecanoic acid; Acetoacetyl-CoA; Reduced rubredoxin; Oxidized rubredoxin; Glutarate; Hexadecanal; Glutaryl-CoA; Long-chain fatty acid; 1-Hexadecanol; Crotonoyl-CoA; (S)-3-Hydroxybutanoyl-CoA; Alkane; Lauroyl-CoA; Octanoyl-CoA; Tetradecanoyl-CoA; L-Palmitoylcarnitine; 2-trans-Dodecenoyl-CoA; omega-Hydroxy fatty acid; (R)-3-Hydroxybutanoyl-CoA; alpha-Hydroxy fatty acid; (S)-3-Hydroxyhexadecanoyl-CoA; 3-Oxopalmitoyl-CoA; (S)-3-Hydroxytetradecanoyl-CoA; 3-Oxotetradecanoyl-CoA; (S)-3-Hydroxydodecanoyl-CoA; 3-Oxododecanoyl-CoA; (S)-Hydroxydecanoyl-CoA; 3-Oxodecanoyl-CoA; (S)-3-Hydroxyoctanoyl-CoA; 3-Oxooctanoyl-CoA; (S)-Hydroxyhexanoyl-CoA; 3-Oxohexanoyl-CoA; Hexanoyl-CoA; trans-Hex-2-enoyl-CoA; trans-Hexadec-2-enoyl-CoA; trans-Tetradec-2-enoyl-CoA; Decanoyl-CoA; trans-Dec-2-enoyl-CoA; trans-Oct-2-enoyl-CoA; trans,cis-Lauro-2,6-dienoyl-CoA; cis,cis-3,6-Dodecadienoyl-CoA; Long-chain acyl-[acyl-carrier protein]

Modules complete in this genome:
  beta-Oxidation, acyl-CoA synthesis (M00086)

Related pathways:
  Citrate cycle (TCA cycle); Fatty acid biosynthesis; Glycerolipid metabolism; Glyoxylate and dicarboxylate metabolism; Butanoate metabolism
